Organism: Microvirga lupini. Proteins placed by automatic annotation (unreviewed entries).

Sub-pathway: L-glutamate 5-semialdehyde from L-glutamate
Step 1 of 2: glutamate 5-kinase (EC 2.7.2.11). Genes: proB (FHR70_003515, A0A7W4YYK8)
  L-glutamate + ATP = L-glutamyl 5-phosphate + ADP [RHEA:14877]
Step 2 of 2: glutamate-5-semialdehyde dehydrogenase (EC 1.2.1.41). Genes: proA (FHR70_003517, A0A7W4YXV0)
  L-glutamate 5-semialdehyde + phosphate + NADP(+) = L-glutamyl 5-phosphate + NADPH + H(+) [RHEA:19541]

Sub-pathway: L-proline from L-glutamate 5-semialdehyde
Step 1 of 1: pyrroline-5-carboxylate reductase (EC 1.5.1.2). Genes: proC (FHR70_000919, A0A7W4VIK4)
  L-proline + NAD(+) = (S)-1-pyrroline-5-carboxylate + NADH + 2 H(+) [RHEA:14105]
  L-proline + NADP(+) = (S)-1-pyrroline-5-carboxylate + NADPH + 2 H(+) [RHEA:14109]

Pathway: L-proline biosynthesis (amino-acid biosynthesis) in Microvirga lupini.
